Prephenate biosynthesis in Laetiporus sulphureus 93-53

Class: Metabolic intermediate biosynthesis. Proteins placed by automatic annotation (unreviewed entries).

Sub-pathway: prephenate from chorismate
Step 1 of 1: chorismate mutase (EC 5.4.99.5). Genes: LAESUDRAFT_722811 (A0A165FKH4)
  chorismate = prephenate [RHEA:13897]
